Citrate cycle (TCA cycle) in beta proteobacterium CB
Subsystem of Path2Models BMID000000142292, a genome-scale metabolic model of beta proteobacterium CB. It holds 25 reactions and 28 genes.
The model assigns no subsystems; reactions are grouped by the KEGG pathway of their KEGG reaction, so a group may be only a fragment of its pathway. Arrows are two-way because the pipeline did not curate directions.

1. oxalosuccinate carboxy-lyase (2-oxoglutarate-forming) (MNXR5404_i), EC 1.1.1.41, 1.1.1.42, 4.1.1.-
   H(+) + oxalatosuccinate(3-) <=> CO(2) + 2-oxoglutarate  (intracellular)
   Genes: D521_0370

2. R00621 (MNXR59171_i), EC 1.2.4.2
   2 H(+) + 2-oxoglutarate + Thiamine diphosphate <=> CO(2) + 3-Carboxy-1-hydroxypropyl-ThPP  (intracellular)
   Genes: D521_0846 or D521_0847 or D521_0848 or D521_1034

3. R03316 (MNXR59473_i), EC 1.2.4.2
   [Dihydrolipoyllysine-residue succinyltransferase] S-succinyldihydrolipoyllysine + Thiamine diphosphate <=> 3-Carboxy-1-hydroxypropyl-ThPP + Enzyme N6-(lipoyl)lysine  (intracellular)
   Genes: D521_0846 or D521_0847 or D521_0848 or D521_1034

4. R03270 (MNXR59470_i), EC 1.2.4.1
   H(+) + [Dihydrolipoyllysine-residue acetyltransferase] S-acetyldihydrolipoyllysine + Thiamine diphosphate <=> 2-Hydroxyethyl-ThPP + Enzyme N6-(lipoyl)lysine  (intracellular)
   Genes: D521_1036 or D521_0848 or D521_1034 or D521_1035

5. pyruvate:thiamin diphosphate acetaldehydetransferase (decarboxylating) (MNXR59103_i), EC 1.2.4.1, 2.2.1.6, 4.1.1.1
   H(+) + H(+) + pyruvate + Thiamine diphosphate <=> CO(2) + 2-Hydroxyethyl-ThPP  (intracellular)
   Genes: D521_1036 or D521_0323 or D521_0733 or D521_0734 or D521_0848 or D521_1034 or D521_1035

6. GTP:oxaloacetate carboxy-lyase (adding GTP;phosphoenolpyruvate-forming) (MNXR55831_i), EC 4.1.1.32
   H(+) + oxaloacetate + GTP <=> CO(2) + GDP(2-) + phosphoenolpyruvate  (intracellular)
   Genes: D521_2114 or D521_1578

7. ITP:oxaloacetate carboxy-lyase (adding ITP; phosphoenolpyruvate-forming) (MNXR57656_i), EC 4.1.1.32, 4.1.1.49
   H(+) + CO(2) + phosphoenolpyruvate + IDP <=> ITP(3-) + oxaloacetate  (intracellular)
   Genes: D521_2114 or D521_1578

8. Succinate:CoA ligase (IDP-forming) (MNXR59181_i), EC 6.2.1.4
   H(+) + phosphate + IDP + succinyl-CoA(5-) <=> CoA + succinate(2-) + ITP(3-)  (intracellular)
   Genes: D521_1827 or D521_1828

9. Succinate:CoA ligase (ADP-forming) (MNXR4958_i), EC 6.2.1.4, 6.2.1.5
   ADP + phosphate + succinyl-CoA(5-) <=> CoA + succinate(2-) + ATP  (intracellular)
   Genes: D521_1827 or D521_1828

10. Succinate:CoA ligase (GDP-forming) (MNXR55927_i), EC 6.2.1.4
   H(+) + CoA + succinate(2-) + GTP <=> GDP(2-) + phosphate + succinyl-CoA(5-)  (intracellular)
   Genes: D521_1827 or D521_1828

11. succinyl-CoA:enzyme N6-(dihydrolipoyl)lysine S-succinyltransferase (MNXR15076_i), EC 2.3.1.61
   dihydrolipoylprotein + succinyl-CoA(5-) <=> CoA + [Dihydrolipoyllysine-residue succinyltransferase] S-succinyldihydrolipoyllysine  (intracellular)
   Genes: D521_0847 or D521_0846 or D521_0848 or D521_1034

12. 2-oxoglutarate:ferredoxin oxidoreductase (decarboxylating) (MNXR3972_i), EC 1.2.7.3
   2 H(+) + CO(2) + 2 reduced ferredoxin + succinyl-CoA(5-) <=> CoA + 2 oxidized ferredoxin + 2-oxoglutarate  (intracellular)
   Genes: D521_0846 or D521_0847 or D521_0848 or D521_1034

13. Isocitrate:NAD+ oxidoreductase (decarboxylating) (MNXR31728_i), EC 1.1.1.286, 1.1.1.41
   NAD(+) + isocitrate(3-) <=> NADH(2-) + CO(2) + 2-oxoglutarate  (intracellular)
   Genes: D521_0370

14. pyruvate:ferredoxin 2-oxidoreductase (CoA-acetylating) (MNXR56605_i), EC 1.2.7.-, 1.2.7.1
   H(+) + CO(2) + reduced ferredoxin + acetyl-CoA(4-) <=> CoA + oxidized ferredoxin + pyruvate  (intracellular)
   Genes: D521_0848 or D521_1034 or D521_1035 or D521_1036

15. ATP:oxaloacetate carboxy-lyase (transphosphorylating;phosphoenolpyruvate-forming) (MNXR4383_i), EC 4.1.1.49
   CO(2) + ADP + phosphoenolpyruvate <=> ATP + oxaloacetate  (intracellular)
   Genes: D521_1578 or D521_2114

16. acetyl-CoA:oxaloacetate C-acetyltransferase (thioester-hydrolysing) (MNXR1298_i), EC 2.3.3.1, 2.3.3.3, 4.1.3.7
   H2O + acetyl-CoA(4-) + oxaloacetate <=> H(+) + CoA + citrate  (intracellular)
   Genes: D521_1007 or D521_0595

17. citrate hydro-lyase (cis-aconitate-forming) (MNXR443_i), EC 4.2.1.3, 4.2.1.4
   H2O + cis-aconitate(3-) <=> citrate  (intracellular)
   Genes: D521_0939

18. acetyl-CoA:oxaloacetate C-acetyltransferase [(pro-S)-carboxymethyl-forming, ADP-phosphorylating] (MNXR389_i), EC 2.3.3.8, 4.1.3.6
   CoA + citrate + ATP <=> acetyl-CoA(4-) + oxaloacetate + ADP + phosphate  (intracellular)
   Genes: D521_1007 or D521_0595

19. acetyl-CoA:enzyme N6-(dihydrolipoyl)lysine S-acetyltransferase (MNXR15075_i), EC 2.3.1.12
   dihydrolipoylprotein + acetyl-CoA(4-) <=> CoA + [Dihydrolipoyllysine-residue acetyltransferase] S-acetyldihydrolipoyllysine  (intracellular)
   Genes: D521_1035 or D521_0848 or D521_1034 or D521_1036

20. (S)-malate:NAD+ oxidoreductase (MNXR3464_i), EC 1.1.1.299, 1.1.1.37, 1.1.1.38
   H(+) + NADH(2-) + oxaloacetate <=> NAD(+) + (S)-malate  (intracellular)
   Genes: D521_1014

21. (S)-malate hydro-lyase (fumarate-forming) (MNXR2338_i), EC 4.2.1.2
   H2O + fumarate(2-) <=> (S)-malate  (intracellular)
   Genes: D521_0688 or D521_1338

22. enzyme N6-(dihydrolipoyl)lysine:NAD+ oxidoreductase (MNXR60456_i), EC 1.8.1.4
   H(+) + NADH(2-) + Enzyme N6-(lipoyl)lysine <=> dihydrolipoylprotein + NAD(+)  (intracellular)
   Genes: D521_0848 or D521_1034 or D521_0846 or D521_0847 or D521_1035 or D521_1036

23. Succinate:ubiquinone oxidoreductase (MNXR35686_i), EC 1.3.5.1
   succinate(2-) + Ubiquinone <=> Ubiquinol + fumarate(2-)  (intracellular)
   Genes: D521_1009 or D521_1010 or D521_1011 or D521_1012 or D521_1336 or D521_1339 or D521_1340 or D521_1341

24. Isocitrate:NADP+ oxidoreductase (MNXR35657_i), EC 1.1.1.42
   H(+) + oxalatosuccinate(3-) + NADPH <=> NADP(+) + isocitrate(3-)  (intracellular)
   Genes: D521_0370

25. isocitrate hydro-lyase (cis-aconitate-forming) (MNXR30609_i), EC 4.2.1.3
   H2O + cis-aconitate(3-) <=> isocitrate(3-)  (intracellular)
   Genes: D521_0939

Genes: D521_1036, D521_0323, D521_0733, D521_0734, D521_0848, D521_1034, D521_1035, D521_0846, D521_0847, D521_2114, D521_1578, D521_1827, D521_1828, D521_0370, D521_0688, D521_1338, D521_0939, D521_1007, D521_0595, D521_1014, D521_1009, D521_1010, D521_1011, D521_1012, D521_1336, D521_1339, D521_1340, D521_1341